CDP-diacylglycerol biosynthesis in Desulfovibrio litoralis DSM 11393

Class: Phospholipid metabolism. Proteins placed by automatic annotation (unreviewed entries).

Sub-pathway: CDP-diacylglycerol from sn-glycerol 3-phosphate
Step 3 of 3: phosphatidate cytidylyltransferase (EC 2.7.7.41). Genes: SAMN02745728_00954 (A0A1M7SH54)
  a 1,2-diacyl-sn-glycero-3-phosphate + CTP + H(+) = a CDP-1,2-diacyl-sn-glycerol + diphosphate [RHEA:16229]
